# Protein modification > phosphorylation > TKL protein kinase superfamily > LRR-XIII protein kinase families

Organism: Oryza alta
Source: MapMan bin assignment (PLAZA 5.0)

Protein modification > phosphorylation > TKL protein kinase superfamily > LRR-XIII protein kinase families > protein kinase (LRR-XIIIa) (5):
- GWHGAZTO054183
- GWHGAZTO040343
- GWHGAZTO001693
- GWHGAZTO016061
- GWHGAZTO067861

Protein modification > phosphorylation > TKL protein kinase superfamily > LRR-XIII protein kinase families > protein kinase (LRR-XIIIb) (6):
GWHGAZTO085651, GWHGAZTO086257, GWHGAZTO021068, GWHGAZTO037415, GWHGAZTO036745, GWHGAZTO072698

Identifier: 18.4.1.13
Parent bin: Protein modification > phosphorylation > TKL protein kinase superfamily
Child terms with annotated genes: Protein modification > phosphorylation > TKL protein kinase superfamily > LRR-XIII protein kinase families > protein kinase (LRR-XIIIa) (5); Protein modification > phosphorylation > TKL protein kinase superfamily > LRR-XIII protein kinase families > protein kinase (LRR-XIIIb) (6)
